Malonyl-CoA biosynthesis in Chromatocurvus halotolerans

Class: Lipid metabolism. Proteins placed by automatic annotation (unreviewed entries).

Sub-pathway: malonyl-CoA from acetyl-CoA
Step 1 of 1: biotin carboxylase (EC 6.3.4.14). Genes: EV688_12028 (A0A4R2KFM8)
  N(6)-biotinyl-L-lysyl-[protein] + hydrogencarbonate + ATP = N(6)-carboxybiotinyl-L-lysyl-[protein] + ADP + phosphate + H(+) [RHEA:13501]
Step 1 of 1: acetyl-CoA carboxytransferase (EC 2.1.3.15). Genes: accA (EV688_10261, A0A4R2KUN2), accD (EV688_10793, A0A4R2L8Y0)
  N(6)-carboxybiotinyl-L-lysyl-[protein] + acetyl-CoA = N(6)-biotinyl-L-lysyl-[protein] + malonyl-CoA [RHEA:54728]
